Pyruvate metabolism - Pseudoliparis swirei (Mariana hadal snailfish)
KEGG pathway pswi00620
Organism: Pseudoliparis swirei (Mariana hadal snailfish) (Eukaryotes > Animals > Fishes > other Teleostei)
The steps and any description are KEGG's general ones. This genome's genes are matched to them by orthology.
Class: Metabolism > Carbohydrate metabolism

Pyruvate oxidation, pyruvate => acetyl-CoA (module M00307, complete in this genome):
(1) Pyruvate + Thiamin diphosphate => 2-(alpha-Hydroxyethyl)thiamine diphosphate. Pyruvate + Thiamin diphosphate <=> 2-(alpha-Hydroxyethyl)thiamine diphosphate + CO2 (R00014, EC 1.2.4.1). Catalysed by pyruvate dehydrogenase E1 component subunit alpha: pdha1a (130191829), pdha1b (130206033); pyruvate dehydrogenase E1 component subunit beta: pdhb (130208296).
(2) 2-(alpha-Hydroxyethyl)thiamine diphosphate + Enzyme N6-(lipoyl)lysine <=> [Dihydrolipoyllysine-residue acetyltransferase] S-acetyldihydrolipoyllysine + Thiamin diphosphate (R03270, EC 1.2.4.1). Catalysed by pyruvate dehydrogenase E1 component subunit alpha: pdha1a, pdha1b; pyruvate dehydrogenase E1 component subunit beta: pdhb.
(3) [Dihydrolipoyllysine-residue acetyltransferase] S-acetyldihydrolipoyllysine <=> Acetyl-CoA + Enzyme N6-(dihydrolipoyl)lysine. Acetyl-CoA + Enzyme N6-(dihydrolipoyl)lysine <=> CoA + [Dihydrolipoyllysine-residue acetyltransferase] S-acetyldihydrolipoyllysine (R02569, EC 2.3.1.12). Catalysed by pyruvate dehydrogenase E2 component (dihydrolipoyllysine-residue acetyltransferase): dlat (130191780).
  Alternative to steps 1-3: Pyruvate => Acetyl-CoA. Pyruvate + CoA + NAD+ <=> Acetyl-CoA + CO2 + NADH + H+ (R00209, EC 1.2.1.104). Catalysed by pyruvate dehydrogenase E1 component subunit alpha: pdha1a, pdha1b; pyruvate dehydrogenase E1 component subunit beta: pdhb; dihydrolipoyl dehydrogenase: dldh (130195269); pyruvate dehydrogenase E2 component (dihydrolipoyllysine-residue acetyltransferase): dlat.
(4) Enzyme N6-(dihydrolipoyl)lysine <=> Enzyme N6-(lipoyl)lysine. Enzyme N6-(dihydrolipoyl)lysine + NAD+ <=> Enzyme N6-(lipoyl)lysine + NADH + H+ (R07618, EC 1.8.1.4). Catalysed by dihydrolipoyl dehydrogenase: dldh.

Further reactions:
  (S)-Malate <=> Pyruvate + CO2. (S)-Malate + NADP+ <=> Pyruvate + CO2 + NADPH + H+ (R00216, EC 1.1.1.40). Catalysed by malate dehydrogenase (oxaloacetate-decarboxylating)(NADP+): me1 (130212970), me3 (130200395).
  Oxaloacetate <=> (S)-Malate. (S)-Malate + NAD+ <=> Oxaloacetate + NADH + H+ (R00342, EC 1.1.1.37). Catalysed by malate dehydrogenase: 130189560; malate dehydrogenase: mdh2 (130191624).
  Phosphoenolpyruvate => Pyruvate. ATP + Pyruvate <=> ADP + Phosphoenolpyruvate (R00200, EC 2.7.1.40). Catalysed by pyruvate kinase: pkma (130192203), 130195859, pklr (130213263).
  Acetyl phosphate => Acetate. Acetyl phosphate + H2O <=> Acetate + Orthophosphate (R00317, EC 3.6.1.7). Catalysed by acylphosphatase: 130206906, acyp1 (130201631).
  Acetate <=> Acetyl adenylate. ATP + Acetate <=> Diphosphate + Acetyl adenylate (R00316, EC 6.2.1.1). Catalysed by acetyl-CoA synthetase: acss1 (130202479), acss2l (130197784), acss2 (130199347).
  Acetyl adenylate <=> Acetyl-CoA. Acetyl adenylate + CoA <=> AMP + Acetyl-CoA (R00236, EC 6.2.1.1). Catalysed by acetyl-CoA synthetase: acss1, acss2l, acss2.
  Acetyl-CoA => Acetoacetyl-CoA. 2 Acetyl-CoA <=> CoA + Acetoacetyl-CoA (R00238, EC 2.3.1.9). Catalysed by acetyl-CoA C-acetyltransferase: acat1 (130191867), acat2 (130202706).
  (S)-Malate <=> Pyruvate. (S)-Malate + NAD+ <=> Pyruvate + CO2 + NADH + H+ (R00214, EC 1.1.1.38). Catalysed by malate dehydrogenase (oxaloacetate-decarboxylating): me2 (130196294).
  Pyruvate => Oxaloacetate. ATP + Pyruvate + HCO3- <=> ADP + Orthophosphate + Oxaloacetate (R00344, EC 6.4.1.1). Catalysed by pyruvate carboxylase: pcxb (130211597).
  Acetyl-CoA => Malonyl-CoA. ATP + Acetyl-CoA + HCO3- <=> ADP + Orthophosphate + Malonyl-CoA (R00742, EC 6.4.1.2). Catalysed by acetyl-CoA carboxylase / biotin carboxylase 2: acacb (130197443); acetyl-CoA carboxylase / biotin carboxylase 1: acaca (130209883).
  (R)-Lactate => Pyruvate. (R)-Lactate + 2 Ferricytochrome c <=> Pyruvate + 2 Ferrocytochrome c + 2 H+ (R00197, EC 1.1.2.4). Catalysed by D-lactate dehydrogenase (cytochrome): ldhd (130194827).
  Phosphoenolpyruvate => Pyruvate. Nucleoside triphosphate + Pyruvate <=> NDP + Phosphoenolpyruvate (R02320, EC 2.7.1.40). Catalysed by pyruvate kinase: pkma, 130195859, pklr.
  Oxaloacetate <=> Phosphoenolpyruvate. GTP + Oxaloacetate <=> GDP + Phosphoenolpyruvate + CO2 (R00431, EC 4.1.1.32). Catalysed by phosphoenolpyruvate carboxykinase (GTP): pck2 (130206179), pck1 (130208361).
  Oxaloacetate <=> Phosphoenolpyruvate. ITP + Oxaloacetate <=> IDP + Phosphoenolpyruvate + CO2 (R00726, EC 4.1.1.32). Catalysed by phosphoenolpyruvate carboxykinase (GTP): pck2, pck1.
  (S)-Malate <=> Fumarate. (S)-Malate <=> Fumarate + H2O (R01082, EC 4.2.1.2). Catalysed by fumarate hydratase, class II: fh (130191557).
  (S)-Lactate <=> Pyruvate. (S)-Lactate + NAD+ <=> Pyruvate + NADH + H+ (R00703, EC 1.1.1.27). Catalysed by L-lactate dehydrogenase: ldhbb (130195392), 130195889, ldhba (130200342).
  Ethanol <=> Acetaldehyde. Ethanol + NADP+ <=> Acetaldehyde + NADPH + H+ (R00746, EC 1.1.1.2). Catalysed by alcohol dehydrogenase (NADP+): akr1a1b (130193578).
  Acetaldehyde <=> Acetate. Acetaldehyde + NAD+ + H2O <=> Acetate + NADH + H+ (R00710, EC 1.2.1.3). Catalysed by aldehyde dehydrogenase (NAD+): 130191835, aldh16a1 (130189369), 130210383, 130210384; aldehyde dehydrogenase family 9 member A1: aldh9a1a.1 (130194001), aldh9a1b (130198570); aldehyde dehydrogenase family 7 member A1: aldh7a1 (130193847).
  Ethanol <=> Acetaldehyde. Ethanol + NAD+ <=> Acetaldehyde + NADH + H+ (R00754, EC 1.1.1.1). Catalysed by S-(hydroxymethyl)glutathione dehydrogenase / alcohol dehydrogenase: 130201882, 130201883, 130201884, 130201885, 130209851.
  (R)-S-Lactoylglutathione => (R)-Lactate. (R)-S-Lactoylglutathione + H2O <=> Glutathione + (R)-Lactate (R01736, EC 3.1.2.6). Catalysed by hydroxyacylglutathione hydrolase: hagh (130189176).
  (R)-Lactaldehyde <=> Methylglyoxal. (R)-Lactaldehyde + NAD+ <=> Methylglyoxal + NADH + H+ (R02527, EC 1.1.1.79). Catalysed by glyoxylate/hydroxypyruvate reductase: grhprb (130189900), grhpra (130209339).
  (R)-S-Lactoylglutathione <=> Methylglyoxal. (R)-S-Lactoylglutathione <=> Glutathione + Methylglyoxal (R02530, EC 4.4.1.5). Catalysed by lactoylglutathione lyase: glo1 (130192635), 130202935.

Compounds on the reference map, across all species:
Pyruvate; Acetyl-CoA; Acetate; Oxaloacetate; Succinate; Formate; Thiamin diphosphate; Phosphoenolpyruvate; Malonyl-CoA; Acetaldehyde; Fumarate; (S)-Malate; (S)-Lactate; Acetyl phosphate; (R)-Lactate; Acetoacetyl-CoA; (S)-Lactaldehyde; Ethanol; Methylglyoxal; (R)-Lactaldehyde; (R)-2-Hydroxybutane-1,2,4-tricarboxylate; (R)-2-Ethylmalate; alpha-Isopropylmalate; Acetylenedicarboxylate; (R)-S-Lactoylglutathione; 2-Hydroxyethylenedicarboxylate; 2-(alpha-Hydroxyethyl)thiamine diphosphate; Acetyl adenylate; 2-Propylmalate; Enzyme N6-(lipoyl)lysine; Enzyme N6-(dihydrolipoyl)lysine; [Dihydrolipoyllysine-residue acetyltransferase] S-acetyldihydrolipoyllysine

Modules complete in this genome:
  Pyruvate oxidation, pyruvate => acetyl-CoA (M00307)

Related pathways:
  Glycolysis / Gluconeogenesis; Citrate cycle (TCA cycle); Fatty acid biosynthesis; Alanine, aspartate and glutamate metabolism; Glycine, serine and threonine metabolism; Valine, leucine and isoleucine biosynthesis; Glyoxylate and dicarboxylate metabolism; Propanoate metabolism; Butanoate metabolism; Nicotinate and nicotinamide metabolism
